Organism: Zea mays CML247
Source: MaizeGDB_E2P2_CML247 E2P2 pathway table (computationally predicted pathway/genome database)

Steps:
1. geranylgeranyl diphosphate + 5 3-methylbut-3-en-1-yl diphosphate => all-trans-nonaprenyl diphosphate + 5 diphosphate (EC 2.5.1.85)
   enzyme: all-trans-nonaprenyl-diphosphate synthase [geranylgeranyl-diphosphate specific], encoded by Zm00023ab305660

Genes (1): Zm00023ab305660

The pathway described above is: nonaprenyl diphosphate biosynthesis II

Identifier: PWY-6520
Synonyms: solanesyl diphosphate biosynthesis; solanesyl pyrophosphate biosynthesis
Pathway class: Polyprenyl Biosynthesis
Linked pathways: (2E,6E)-farnesyl diphosphate -> trans, trans-farnesyl diphosphate biosynthesis
Evidence in the reference record: computational

Summary (from the reference record of this pathway):
Isoprenoids are among the most diverse and widely distributed natural compounds. They include both essential products (sterols, quinones, prenylated proteins, chlorophylls) and secondary metabolites (plant terpenoids and hormones) [PMID 15024605]. In this pathway all-trans-geranyl-geranyl diphosphate and multiple units of isopentenyl diphosphate (IPP) undergo a series of polymerizations to form a polyisoprenoid chain of nine units, known as all-trans-nonaprenyl diphosphate or solanesyl diphosphate. In most organisms, the enzyme that adds the isoprenyl units to form all-trans-nonaprenyl diphosphate prefers geranyl diphosphate, as described in nonaprenyl diphosphate biosynthesis I. However, the enzymes found in Arabidopsis thaliana were shown to prefer all-trans-geranyl-geranyl diphosphate [PMID 12437513]. Additional isoprenoid units are added to a maximal length that is determined by the specific synthase. Most organisms generate polyprenyl chains of predominantly one length. Once completed, the polyprenyl chain is incorporated into other molecules, such as quinones. However, the enzyme that attaches the polyprenyl chain to the quinone precursor molecule does not have a preference towards a particular length. Thus, the length of the polyprenyl chain in the mature quinone molecule is determined by the predominant polyprenyl diphosphate synthase enzyme of the organism. Quinones with nine isoprenyl units in the side chains are very common. They are the predominant form of plastoquinones, found in green plants and cyanobacteria, and are the major quinones in some large Gram-negative and Gram-positive genera, including the Pseudomonads and the Streptococci. Nine-isoprenyl quinones are also found in many animals, including the rat. Arabidopsis thaliana col possesses two alleles of solanesyl diphosphate synthases - SPS2 supplies the precursor of the plastoquinone side-chain, while SPS1 contributes to the biosynthesis of the ubiquinone side-chain [PMID 15784989]. A third view of the pathway (PWY-5805-ARA) shows FPP as the starting compound and explicitly depicts the intermediate compounds.
